A KEGG organism pathway
Organism: Parazoarcus communis (Prokaryotes > Bacteria > Betaproteobacteria > Parazoarcus)
Derived from the reference map by orthology, which does not show that the pathway is active here.

Reaction sequence 1
Step 1: D-Fructose 6-phosphate + D-Glyceraldehyde 3-phosphate <=> D-Erythrose 4-phosphate + D-Xylulose 5-phosphate (R01067, EC 2.2.1.1). Catalysed by transketolase: tkt (CEW83_02760), CEW83_02795, CEW83_02800, tkt (CEW83_20540), tkt (CEW83_20615).
Step 2: D-Erythrose 4-phosphate + D-Fructose 6-phosphate <=> Sedoheptulose 7-phosphate + D-Glyceraldehyde 3-phosphate. Sedoheptulose 7-phosphate + D-Glyceraldehyde 3-phosphate <=> D-Erythrose 4-phosphate + D-Fructose 6-phosphate (R08575, EC 2.2.1.2). Catalysed by transaldolase: tal (CEW83_05080), tal (CEW83_08115).
Step 3: Sedoheptulose 7-phosphate + D-Glyceraldehyde 3-phosphate <=> D-Ribose 5-phosphate + D-Xylulose 5-phosphate (R01641, EC 2.2.1.1). Catalysed by transketolase: tkt, CEW83_02795, CEW83_02800.
Step 4: D-Xylulose 5-phosphate <=> D-Ribulose 5-phosphate. D-Ribulose 5-phosphate <=> D-Xylulose 5-phosphate (R01529, EC 5.1.3.1). Catalysed by ribulose-phosphate 3-epimerase: CEW83_10715.
Step 5: D-Ribulose 5-phosphate <=> D-Ribose 5-phosphate. D-Ribose 5-phosphate <=> D-Ribulose 5-phosphate (R01056, EC 5.3.1.6). Catalysed by ribose 5-phosphate isomerase A: CEW83_20665.

Reaction sequence 2 (genes listed for only part of it)
Step 1: beta-D-Glucose 6-phosphate => D-Glucono-1,5-lactone 6-phosphate. Reaction R02736 or R10907. No gene is listed for this step.
Step 2: D-Glucono-1,5-lactone 6-phosphate => 6-Phospho-D-gluconate. Reaction R02035. No gene is listed for this step.
Step 3: 6-Phospho-D-gluconate => D-Ribulose 5-phosphate. Reaction R01528 or R10221. No gene is listed for this step.
Step 4: D-Ribulose 5-phosphate <=> D-Xylulose 5-phosphate. Reaction R01529 (CEW83_10715), as in step 4 of reaction sequence 1.
Step 5: From the product of step 3: D-Ribulose 5-phosphate <=> D-Ribose 5-phosphate. Reaction R01056 (CEW83_20665), as in step 5 of reaction sequence 1.
Step 6: D-Ribose 5-phosphate + D-Xylulose 5-phosphate <=> Sedoheptulose 7-phosphate + D-Glyceraldehyde 3-phosphate. Reaction R01641 (tkt, CEW83_02795, CEW83_02800), as in step 3 of reaction sequence 1.
Step 7: Sedoheptulose 7-phosphate + D-Glyceraldehyde 3-phosphate <=> D-Erythrose 4-phosphate + D-Fructose 6-phosphate. Reaction R08575 (tal), as in step 2 of reaction sequence 1.
Step 8: D-Erythrose 4-phosphate + D-Xylulose 5-phosphate <=> D-Fructose 6-phosphate + D-Glyceraldehyde 3-phosphate. Reaction R01067 (tkt, CEW83_02795, CEW83_02800), as in step 1 of reaction sequence 1.
Step 9: D-Fructose 6-phosphate <=> alpha-D-Glucose 6-phosphate. alpha-D-Glucose 6-phosphate <=> D-Fructose 6-phosphate (R13199, EC 5.3.1.9). Catalysed by glucose-6-phosphate isomerase: CEW83_09670.
Step 10: alpha-D-Glucose 6-phosphate <=> beta-D-Glucose 6-phosphate (R02739, EC 5.3.1.9). Catalysed by glucose-6-phosphate isomerase: CEW83_09670.

Reaction sequence 3 (genes listed for only part of it)
Step 1: D-Ribulose 5-phosphate + Formaldehyde <=> D-arabino-Hex-3-ulose 6-phosphate. Reaction R05338. No gene is listed for this step.
Step 2: D-arabino-Hex-3-ulose 6-phosphate <=> D-Fructose 6-phosphate. Reaction R05339. No gene is listed for this step.
Step 3: D-Fructose 6-phosphate => D-Fructose 1,6-bisphosphate. ATP + D-Fructose 6-phosphate <=> ADP + D-Fructose 1,6-bisphosphate (R00756, EC 2.7.1.11). Catalysed by ATP-dependent phosphofructokinase / diphosphate-dependent phosphofructokinase: CEW83_08065.
Step 4: D-Fructose 1,6-bisphosphate <=> D-Glyceraldehyde 3-phosphate. D-Fructose 1,6-bisphosphate <=> Glycerone phosphate + D-Glyceraldehyde 3-phosphate (R01068, EC 4.1.2.13). Catalysed by fructose-bisphosphate aldolase, class II: CEW83_20530, CEW83_20585.

Further reactions
D-Ribose 5-phosphate <=> 5-Phospho-alpha-D-ribose 1-diphosphate. ATP + D-Ribose 5-phosphate <=> AMP + 5-Phospho-alpha-D-ribose 1-diphosphate (R01049, EC 2.7.6.1). Catalysed by ribose-phosphate pyrophosphokinase: CEW83_11175, CEW83_12225, CEW83_17495.
D-Glyceraldehyde => D-Glycerate. D-Glyceraldehyde + H2O + Oxidized ferredoxin <=> D-Glycerate + H+ + Reduced ferredoxin (R08571, EC 1.2.7.5). Catalysed by aldehyde:ferredoxin oxidoreductase: CEW83_09225.
D-Xylulose 5-phosphate => D-Glyceraldehyde 3-phosphate. D-Xylulose 5-phosphate + Orthophosphate <=> Acetyl phosphate + D-Glyceraldehyde 3-phosphate + H2O (R01621, EC 4.1.2.9). Catalysed by xylulose-5-phosphate/fructose-6-phosphate phosphoketolase: CEW83_05085.
D-Fructose 6-phosphate <=> D-Fructose 1,6-bisphosphate. Diphosphate + D-Fructose 6-phosphate <=> Orthophosphate + D-Fructose 1,6-bisphosphate (R00764, EC 2.7.1.90). Catalysed by ATP-dependent phosphofructokinase / diphosphate-dependent phosphofructokinase: CEW83_08065.
D-Fructose 1,6-bisphosphate => D-Fructose 6-phosphate. D-Fructose 1,6-bisphosphate + H2O <=> D-Fructose 6-phosphate + Orthophosphate (R00762, EC 3.1.3.11). Catalysed by fructose-1,6-bisphosphatase I / sedoheptulose-1,7-bisphosphatase: CEW83_20550; fructose-1,6-bisphosphatase I: CEW83_19255.
alpha-D-Glucose 6-phosphate <=> beta-D-Fructose 6-phosphate (R02740, EC 5.3.1.9). Catalysed by glucose-6-phosphate isomerase: CEW83_09670.
D-Glycerate => 2-Phospho-D-glycerate. D-Glycerate + ATP <=> 2-Phospho-D-glycerate + ADP (R08572, EC 2.7.1.165). Catalysed by glycerate 2-kinase: CEW83_01925, CEW83_02750.
alpha-D-Ribose 1-phosphate <=> D-Ribose 5-phosphate (R01057, EC 5.4.2.2). Catalysed by phosphomannomutase / phosphoglucomutase: CEW83_10095.

Compounds on the reference map, across all species
Pyruvate; D-Glucose; D-Fructose 6-phosphate; D-Ribose 5-phosphate; D-Glyceraldehyde 3-phosphate; 5-Phospho-alpha-D-ribose 1-diphosphate; D-Ribose; 3-Phospho-D-glycerate; D-Glucono-1,5-lactone; D-Ribulose 5-phosphate; 2-Dehydro-3-deoxy-D-gluconate; beta-D-Glucose; D-Xylulose 5-phosphate; D-Gluconic acid; D-Glycerate; D-Erythrose 4-phosphate; 6-Phospho-D-gluconate; D-Fructose 1,6-bisphosphate; D-Glyceraldehyde; alpha-D-Ribose 1-phosphate; 2-Phospho-D-glycerate; alpha-D-Glucose 6-phosphate; 2-Deoxy-D-ribose 1-phosphate; 2-Deoxy-D-ribose 5-phosphate; D-Ribose 1,5-bisphosphate; beta-D-Glucose 6-phosphate; D-Ribulose 1,5-bisphosphate; 6-Phospho-2-dehydro-D-gluconate; D-Glucono-1,5-lactone 6-phosphate; Deoxyribose; Sedoheptulose; 2-Amino-2-deoxy-D-gluconate; 2-Dehydro-3-deoxy-6-phospho-D-gluconate; Sedoheptulose 7-phosphate; D-arabino-Hex-3-ulose 6-phosphate; 2-Keto-D-gluconic acid; D-Glucosaminate-6-phosphate

The pathway described above: Pentose phosphate pathway - Parazoarcus communis
KEGG pathway acom00030
Class: Metabolism > Carbohydrate metabolism

The pentose phosphate pathway is a process of glucose turnover that produces NADPH as reducing equivalents and pentoses as essential parts of nucleotides. There are two different phases in the pathway. One is irreversible oxidative phase in which glucose-6P is converted to ribulose-5P by oxidative decarboxylation, and NADPH is generated. The other is reversible non-oxidative phase in which phosphorylated sugars are interconverted to generate xylulose-5P, ribulose-5P, and ribose-5P. Phosphoribosyl pyrophosphate (PRPP) formed from ribose-5P is an activated compound used in the biosynthesis of histidine and purine/pyrimidine nucleotides. This pathway map also shows the Entner-Doudoroff pathway where 6-P-gluconate is dehydrated and then cleaved into pyruvate and glyceraldehyde-3P.

Modules complete in this genome
PRPP biosynthesis, ribose-5P => PRPP (M00005)
Pentose phosphate pathway, non-oxidative phase, fructose-6P => ribose-5P (M00007)

Related pathways
Glycolysis / Gluconeogenesis; Pentose and glucuronate interconversions; Galactose metabolism; Purine metabolism; Pyrimidine metabolism; Histidine metabolism; Glyoxylate and dicarboxylate metabolism; Vitamin B6 metabolism
